Protein homeostasis > ubiquitin-proteasome system > ubiquitin-fold protein conjugation > Cullin-based ubiquitylation complexes > CUL4-DDB1 E3 ubiquitin ligase complexes > core adapter component DDB1
Elaeis guineensis, MapMan bin assignment (PLAZA 5.0)

Identifier: 19.2.2.8.3.2
Parent bin: Protein homeostasis > ubiquitin-proteasome system > ubiquitin-fold protein conjugation > Cullin-based ubiquitylation complexes > CUL4-DDB1 E3 ubiquitin ligase complexes

Genes assigned to this bin (2):
- p5.00_sc00315_p0007
- p5.00_sc00010_p0050
